A KEGG organism pathway
Organism: Immundisolibacter cernigliae (Prokaryotes > Bacteria > other Gammaproteobacteria > Immundisolibacter)
Derived from the reference map by orthology, which does not show that the pathway is active here.

## Reaction sequence 1
1) Catechol => 2-Hydroxymuconate semialdehyde. Catechol + Oxygen <=> 2-Hydroxymuconate semialdehyde (R00816, EC 1.13.11.2). Catalysed by catechol 2,3-dioxygenase: PG2T_00060, PG2T_00065, PG2T_02245, PG2T_13420, PG2T_13625, PG2T_13630.
2) 2-Hydroxymuconate semialdehyde => 2-Hydroxymuconate. 2-Hydroxymuconate semialdehyde + NAD+ + H2O <=> 2-Hydroxymuconate + NADH + H+ (R02762, EC 1.2.1.85). Catalysed by aminomuconate-semialdehyde/2-hydroxymuconate-6-semialdehyde dehydrogenase: PG2T_02235.
3) 2-Hydroxymuconate <=> gamma-Oxalocrotonate (R03966, EC 5.3.2.6). Catalysed by 4-oxalocrotonate tautomerase: PG2T_09685.
4) gamma-Oxalocrotonate => 2-Hydroxy-2,4-pentadienoate. gamma-Oxalocrotonate <=> 2-Hydroxy-2,4-pentadienoate + CO2 (R02602, EC 4.1.1.77). Catalysed by 2-oxo-3-hexenedioate decarboxylase: PG2T_09680.
* Alternative to steps 2-4: 2-Hydroxymuconate semialdehyde => 2-Hydroxy-2,4-pentadienoate. 2-Hydroxy-2,4-pentadienoate + Formate <=> 2-Hydroxymuconate semialdehyde + H2O (R02604, EC 3.7.1.9). Catalysed by 2-hydroxymuconate-semialdehyde hydrolase: PG2T_02985, PG2T_07330, PG2T_09695.
5) 2-Hydroxy-2,4-pentadienoate => 4-Hydroxy-2-oxopentanoate. 2-Hydroxy-2,4-pentadienoate + H2O <=> 4-Hydroxy-2-oxopentanoate (R02601, EC 4.2.1.80). Catalysed by 2-keto-4-pentenoate hydratase: PG2T_05645, PG2T_08020; 2-oxopent-4-enoate/cis-2-oxohex-4-enoate hydratase: PG2T_02230.
6) 4-Hydroxy-2-oxopentanoate => Pyruvate + Acetaldehyde. Acetaldehyde + Pyruvate <=> 4-Hydroxy-2-oxopentanoate (R00750, EC 4.1.3.39). Catalysed by 4-hydroxy-2-oxovalerate/4-hydroxy-2-oxohexanoate aldolase: PG2T_09675.
7) Acetaldehyde <=> Acetyl-CoA. Acetaldehyde + CoA + NAD+ <=> Acetyl-CoA + NADH + H+ (R00228, EC 1.2.1.10). Catalysed by acetaldehyde/propanal dehydrogenase: PG2T_09670.
8) New starting compound: 4-Methylcatechol => 2-Hydroxy-5-methyl-cis,cis-muconic semialdehyde. 4-Methylcatechol + Oxygen <=> 2-Hydroxy-5-methyl-cis,cis-muconic semialdehyde (R05295, EC 1.13.11.2). Catalysed by catechol 2,3-dioxygenase: PG2T_00060, PG2T_00065, PG2T_02245, PG2T_13420, PG2T_13625, PG2T_13630.
9) 2-Hydroxy-5-methyl-cis,cis-muconic semialdehyde => 2-Hydroxy-5-methyl-cis,cis-muconate. 2-Hydroxy-5-methyl-cis,cis-muconic semialdehyde + NAD+ + H2O <=> 2-Hydroxy-5-methyl-cis,cis-muconate + NADH + H+ (R05353, EC 1.2.1.85). Catalysed by aminomuconate-semialdehyde/2-hydroxymuconate-6-semialdehyde dehydrogenase: PG2T_02235.
10) 2-Hydroxy-5-methyl-cis,cis-muconate <=> 2-Oxo-5-methyl-cis-muconate (R05389, EC 5.3.2.6). Catalysed by 4-oxalocrotonate tautomerase: PG2T_09685.
11) 2-Oxo-5-methyl-cis-muconate => 2-Hydroxy-cis-hex-2,4-dienoate. 2-Oxo-5-methyl-cis-muconate <=> 2-Hydroxy-cis-hex-2,4-dienoate + CO2 (R05374, EC 4.1.1.77). Catalysed by 2-oxo-3-hexenedioate decarboxylase: PG2T_09680.
* Alternative to steps 9-11: 2-Hydroxy-5-methyl-cis,cis-muconic semialdehyde => 2-Hydroxy-cis-hex-2,4-dienoate. 2-Hydroxy-5-methyl-cis,cis-muconic semialdehyde + H2O <=> Formate + 2-Hydroxy-cis-hex-2,4-dienoate (R05865, EC 3.7.1.9). Catalysed by 2-hydroxymuconate-semialdehyde hydrolase: PG2T_02985, PG2T_07330, PG2T_09695.
12) 2-Hydroxy-cis-hex-2,4-dienoate => 4-Hydroxy-2-oxohexanoic acid. 2-Hydroxy-cis-hex-2,4-dienoate + H2O <=> 4-Hydroxy-2-oxohexanoic acid (R05864, EC 4.2.1.132). Catalysed by 2-oxopent-4-enoate/cis-2-oxohex-4-enoate hydratase: PG2T_02230.
13) 4-Hydroxy-2-oxohexanoic acid => Pyruvate + Propanal. Propanal + Pyruvate <=> 4-Hydroxy-2-oxohexanoic acid (R05298, EC 4.1.3.43). Catalysed by 4-hydroxy-2-oxovalerate/4-hydroxy-2-oxohexanoate aldolase: PG2T_09675.
14) Propanal <=> Propanoyl-CoA. Propanal + NAD+ + CoA <=> Propanoyl-CoA + NADH + H+ (R09097, EC 1.2.1.87). Catalysed by acetaldehyde/propanal dehydrogenase: PG2T_09670.

## Reaction sequence 2
1) Benzoate => (1R,6S)-1,6-Dihydroxycyclohexa-2,4-diene-1-carboxylate. Benzoate + NADH + H+ + Oxygen <=> (1R,6S)-1,6-Dihydroxycyclohexa-2,4-diene-1-carboxylate + NAD+ (R05621, EC 1.14.12.10). Catalysed by benzoate/toluate 1,2-dioxygenase subunit alpha: PG2T_01050, PG2T_01260, PG2T_02300, PG2T_03675, PG2T_05405, PG2T_08365, PG2T_08590, PG2T_10265, PG2T_10535, PG2T_11060, PG2T_11240, PG2T_11245, PG2T_12130, PG2T_12865, PG2T_13075, PG2T_13080, PG2T_13175, PG2T_13345, PG2T_14885; benzoate/toluate 1,2-dioxygenase subunit beta: PG2T_00915, PG2T_01045, PG2T_01255, PG2T_10270, PG2T_11330, PG2T_12125, PG2T_12870.
2) (1R,6S)-1,6-Dihydroxycyclohexa-2,4-diene-1-carboxylate => Catechol. (1R,6S)-1,6-Dihydroxycyclohexa-2,4-diene-1-carboxylate + NAD+ <=> Catechol + NADH + CO2 + H+ (R00813, EC 1.3.1.25). Catalysed by dihydroxycyclohexadiene carboxylate dehydrogenase: PG2T_09665.
3) New starting compound: Toluate => cis-1,2-Dihydroxy-4-methylcyclohexa-3,5-diene-1-carboxylate. Toluate + Oxygen + NADH + H+ <=> cis-1,2-Dihydroxy-4-methylcyclohexa-3,5-diene-1-carboxylate + NAD+ (R05290, EC 1.14.12.-). Catalysed by benzoate/toluate 1,2-dioxygenase subunit alpha: PG2T_01050, PG2T_01260, PG2T_02300, PG2T_03675, PG2T_05405, PG2T_08365, PG2T_08590, PG2T_10265, PG2T_10535, PG2T_11060, PG2T_11240, PG2T_11245, PG2T_12130, PG2T_12865, PG2T_13075, PG2T_13080, PG2T_13175, PG2T_13345, PG2T_14885; benzoate/toluate 1,2-dioxygenase subunit beta: PG2T_00915, PG2T_01045, PG2T_01255, PG2T_10270, PG2T_11330, PG2T_12125, PG2T_12870.
4) cis-1,2-Dihydroxy-4-methylcyclohexa-3,5-diene-1-carboxylate => 4-Methylcatechol. cis-1,2-Dihydroxy-4-methylcyclohexa-3,5-diene-1-carboxylate + NAD+ <=> 4-Methylcatechol + CO2 + NADH + H+ (R05292, EC 1.3.1.67). Catalysed by dihydroxycyclohexadiene carboxylate dehydrogenase: PG2T_09665.
5) New starting compound: o-Toluate => 1,2-Dihydroxy-6-methylcyclohexa-3,5-dienecarboxylate. o-Toluate + Oxygen + NADH + H+ <=> 1,2-Dihydroxy-6-methylcyclohexa-3,5-dienecarboxylate + NAD+ (R05428, EC 1.14.12.-). Catalysed by benzoate/toluate 1,2-dioxygenase subunit alpha: PG2T_01050, PG2T_01260, PG2T_02300, PG2T_03675, PG2T_05405, PG2T_08365, PG2T_08590, PG2T_10265, PG2T_10535, PG2T_11060, PG2T_11240, PG2T_11245, PG2T_12130, PG2T_12865, PG2T_13075, PG2T_13080, PG2T_13175, PG2T_13345, PG2T_14885; benzoate/toluate 1,2-dioxygenase subunit beta: PG2T_00915, PG2T_01045, PG2T_01255, PG2T_10270, PG2T_11330, PG2T_12125, PG2T_12870.
6) 1,2-Dihydroxy-6-methylcyclohexa-3,5-dienecarboxylate => 2,3-Dihydroxytoluene. 1,2-Dihydroxy-6-methylcyclohexa-3,5-dienecarboxylate + NAD+ <=> 2,3-Dihydroxytoluene + NADH + CO2 + H+ (R05314, EC 1.3.1.68). Catalysed by dihydroxycyclohexadiene carboxylate dehydrogenase: PG2T_09665.
7) New starting compound: m-Methylbenzoate => 1,6-Dihydroxy-5-methylcyclohexa-2,4-dienecarboxylate. m-Methylbenzoate + NADH + Oxygen + H+ <=> 1,6-Dihydroxy-5-methylcyclohexa-2,4-dienecarboxylate + NAD+ (R05665, EC 1.14.12.-). Catalysed by benzoate/toluate 1,2-dioxygenase subunit alpha: PG2T_01050, PG2T_01260, PG2T_02300, PG2T_03675, PG2T_05405, PG2T_08365, PG2T_08590, PG2T_10265, PG2T_10535, PG2T_11060, PG2T_11240, PG2T_11245, PG2T_12130, PG2T_12865, PG2T_13075, PG2T_13080, PG2T_13175, PG2T_13345, PG2T_14885; benzoate/toluate 1,2-dioxygenase subunit beta: PG2T_00915, PG2T_01045, PG2T_01255, PG2T_10270, PG2T_11330, PG2T_12125, PG2T_12870.
8) 1,6-Dihydroxy-5-methylcyclohexa-2,4-dienecarboxylate => 2,3-Dihydroxytoluene. 1,6-Dihydroxy-5-methylcyclohexa-2,4-dienecarboxylate + NAD+ <=> 2,3-Dihydroxytoluene + CO2 + NADH + H+ (R05309, EC 1.3.1.-). Catalysed by dihydroxycyclohexadiene carboxylate dehydrogenase: PG2T_09665.

## Further reactions
* 4-Methylbenzyl alcohol => p-Tolualdehyde. 4-Methylbenzyl alcohol + NAD+ <=> p-Tolualdehyde + NADH + H+ (R05282, EC 1.1.1.90). Catalysed by aryl-alcohol dehydrogenase: PG2T_11370.
* 2-Methylbenzyl alcohol => 2-Methylbenzaldehyde. 2-Methylbenzyl alcohol + NAD+ <=> 2-Methylbenzaldehyde + NADH + H+ (R05348, EC 1.1.1.90). Catalysed by aryl-alcohol dehydrogenase: PG2T_11370.
* 3-Methylbenzyl alcohol => 3-Methylbenzaldehyde. 3-Methylbenzyl alcohol + NAD+ <=> 3-Methylbenzaldehyde + NADH + H+ (R05347, EC 1.1.1.90). Catalysed by aryl-alcohol dehydrogenase: PG2T_11370.
* p-Cumate => cis-2,3-Dihydroxy-2,3-dihydro-p-cumate. p-Cumate + Oxygen + NADH + H+ <=> cis-2,3-Dihydroxy-2,3-dihydro-p-cumate + NAD+ (R05247, EC 1.14.12.25). Catalysed by p-cumate 2,3-dioxygenase subunit alpha: PG2T_01290, PG2T_14345; p-cumate 2,3-dioxygenase subunit beta: PG2T_01295, PG2T_14350.
* cis-2,3-Dihydroxy-2,3-dihydro-p-cumate => 2,3-Dihydroxy-p-cumate. cis-2,3-Dihydroxy-2,3-dihydro-p-cumate + NAD+ <=> 2,3-Dihydroxy-p-cumate + NADH + H+ (R05240, EC 1.3.1.58). Catalysed by 2,3-dihydroxy-2,3-dihydro-p-cumate dehydrogenase: PG2T_14360.
* 2,3-Dihydroxy-p-cumate => 2-Hydroxy-3-carboxy-6-oxo-7-methylocta-2,4-dienoate. 2,3-Dihydroxy-p-cumate + Oxygen <=> 2-Hydroxy-3-carboxy-6-oxo-7-methylocta-2,4-dienoate (R05248, EC 1.13.11.-). Catalysed by 2,3-dihydroxy-p-cumate/2,3-dihydroxybenzoate 3,4-dioxygenase: PG2T_14355.
* Toluate => cis-1,2-Dihydroxy-4-methylcyclohexa-3,5-diene-1-carboxylate. Toluate + Oxygen + NADPH + H+ <=> cis-1,2-Dihydroxy-4-methylcyclohexa-3,5-diene-1-carboxylate + NADP+ (R05291, EC 1.14.12.-). Catalysed by benzoate/toluate 1,2-dioxygenase subunit alpha: PG2T_01050, PG2T_01260, PG2T_02300, PG2T_03675, PG2T_05405, PG2T_08365, PG2T_08590, PG2T_10265, PG2T_10535, PG2T_11060, PG2T_11240, PG2T_11245, PG2T_12130, PG2T_12865, PG2T_13075, PG2T_13080, PG2T_13175, PG2T_13345, PG2T_14885; benzoate/toluate 1,2-dioxygenase subunit beta: PG2T_00915, PG2T_01045, PG2T_01255, PG2T_10270, PG2T_11330, PG2T_12125, PG2T_12870.
* cis-1,2-Dihydroxy-4-methylcyclohexa-3,5-diene-1-carboxylate => 4-Methylcatechol. cis-1,2-Dihydroxy-4-methylcyclohexa-3,5-diene-1-carboxylate + NADP+ <=> 4-Methylcatechol + CO2 + NADPH + H+ (R05293, EC 1.3.1.67). Catalysed by dihydroxycyclohexadiene carboxylate dehydrogenase: PG2T_09665.
* 2,3-Dihydroxytoluene => 2-Hydroxy-6-keto-2,4-heptadienoate. 2,3-Dihydroxytoluene + Oxygen <=> 2-Hydroxy-6-keto-2,4-heptadienoate (R04089, EC 1.13.11.2). Catalysed by catechol 2,3-dioxygenase: PG2T_00060, PG2T_00065, PG2T_02245, PG2T_13420, PG2T_13625, PG2T_13630.

This pathway is Xylene degradation - Immundisolibacter cernigliae.
KEGG pathway gbi00622
Class: Metabolism > Xenobiotics biodegradation and metabolism

## Modules complete in this genome
* Catechol meta-cleavage, catechol => acetyl-CoA / 4-methylcatechol => propanoyl-CoA (M00569)
